L-leucine biosynthesis in Methanocaldococcus fervens AG86

Class: Amino-acid biosynthesis. Proteins placed by automatic annotation (unreviewed entries).

Sub-pathway: L-leucine from 3-methyl-2-oxobutanoate
Step 2 of 4: 3-isopropylmalate dehydratase (EC 4.2.1.33). Genes: leuD (Mefer_0041, C7P5Q1), leuC (Mefer_0713, C7P7J9), leuC (Mefer_1231, C7P908)
  (2R,3S)-3-isopropylmalate = (2S)-2-isopropylmalate [RHEA:32287]
Step 4 of 4: branched-chain-amino-acid transaminase (EC 2.6.1.42). Genes: ilvE (Mefer_0910, C7P846)
  L-isoleucine + 2-oxoglutarate = (S)-3-methyl-2-oxopentanoate + L-glutamate [RHEA:24801]
  L-valine + 2-oxoglutarate = 3-methyl-2-oxobutanoate + L-glutamate [RHEA:24813]
  L-leucine + 2-oxoglutarate = 4-methyl-2-oxopentanoate + L-glutamate [RHEA:18321]
